Galactose metabolism in Nocardioides perillae

Class: Carbohydrate metabolism. Proteins placed by automatic annotation (unreviewed entries).

Member: UDP-glucose 4-epimerase (EC 5.1.3.2). Genes: BJ989_001041 (A0A7Y9RUE4)
  UDP-alpha-D-glucose = UDP-alpha-D-galactose [RHEA:22168]
